Organism: Miscanthus sinensis
Source: MapMan bin assignment (PLAZA 5.0)

Regulatory factor (4):
Misin07G387300, Misin04G144300, Misin08G187300, Misin07G183500

Regulatory factor (2):
Misin07G149200, Misin13G070600

MapMan bin: Coenzyme metabolism > tetrapyrrol biosynthesis > 5-aminolevulinic acid formation > glutamyl-tRNA reductase regulation
Identifier: 7.12.1.3
Parent bin: Coenzyme metabolism > tetrapyrrol biosynthesis > 5-aminolevulinic acid formation
Child terms with annotated genes: Coenzyme metabolism > tetrapyrrol biosynthesis > 5-aminolevulinic acid formation > glutamyl-tRNA reductase regulation > regulatory factor (FLU) (4); Coenzyme metabolism > tetrapyrrol biosynthesis > 5-aminolevulinic acid formation > glutamyl-tRNA reductase regulation > regulatory factor (GluTRBP) (2)
